One subsystem of EMBL GEMs Pilibacter termitis ATCC BAA 1030, a genome-scale metabolic model of Pilibacter termitis ATCC BAA 1030: 3 reactions.
The model file names no subsystems; reactions are grouped by the subsystem or pathway that their identifiers have in BiGG, VMH, KEGG or MetaCyc, so a group may be only a fragment of its pathway.

reaction | equation | compartment | EC | gene rule | PMID
FAO10 | ATP + 9 CoA + 7 FAD + 8 H2O + 8 NAD+ + Octadecenoate (n-C18:1) -> 9 Acetyl-CoA + AMP + 7 FADH2 + 8 H+ + 8 NADH + Diphosphate | cytosol | - | - | -
FAS200 | 3 H+ + Malonyl-CoA + 2 NADPH + Octadecanoate (n-C18:0) -> CO2 + CoA + H2O + 2 NADP+ + Arachidic acid | cytosol | - | - | -
PLCD | H2O + Phosphatidyl 1D myo inositol -> 1,2-Diacyl-sn-glycerol (dihexadecanoyl, n-C16:0) + H+ + 1D-myo-Inositol 1-phosphate | cytosol | - | - | -

Subsystem: Fatty Acid Metabolism